Organism: Proteiniborus MB09-C3, genome GCF_030263895.1 (Clostridia); 2 of 2 orthologous groups of one pathway present.

- AsnA, Asparagine synthetase A (COG2502; EC 6.3.1.1): QO263_RS14090 (WP_285622751.1, 337 aa)
  L-aspartate + NH4(+) + ATP = L-asparagine + AMP + diphosphate + H(+)
- AsnB, Asparagine synthetase B (glutamine-hydrolyzing) (COG0367; EC 6.3.5.4): QO263_RS06360 (WP_285627798.1, 615 aa)
  L-aspartate + L-glutamine + ATP + H2O = L-asparagine + L-glutamate + AMP + diphosphate + H(+)

Pathway or system: Asparagine biosynthesis.
